Methylocystis_hirsuta (SergioBordel/ModelsMethanotrophs): Isoquinoline alkaloid biosynthesis
Organism: Methylocystis hirsuta
4 reactions and 2 genes.
The model file names no subsystems; reactions are grouped by the subsystem or pathway that their identifiers have in BiGG, VMH, KEGG or MetaCyc, so a group may be only a fragment of its pathway.

1. S-adenosyl-L-methionine:(S)-coclaurine-N-methyltransferase (rxn03208_c0), EC 2.1.1.115, 2.1.1.140
   S-Adenosyl-L-methionine + (S)-Coclaurine <=> S-Adenosyl-homocysteine + H+ + (S)-N-Methylcoclaurine  (cytosol_0)
   Genes: 369798.4.peg.1898

2. (S)-Tetrahydrocolumbamine:oxigen oxidoreductase (rxn02642_c0), EC 1.3.3.8
   2 O2 + H+ + Isocorypalmine <=> 2 H2O2 + Columbamine  (cytosol_0)
   Genes: 369798.4.peg.2098

3. tetrahydropalmatine:oxygen oxidoreductase (rxn13952_c0), EC 1.3.3.8
   2 O2 + H+ + Tetrahydropalmatine <=> 2 H2O2 + Palmatine  (cytosol_0)
   Genes: 369798.4.peg.2098

4. (S)-Tetrahydroberberine:oxigen oxidoreductase (rxn02067_c0), EC 1.3.3.8
   2 O2 + H+ + (S)-Canadine <=> 2 H2O2 + Berberine  (cytosol_0)
   Genes: 369798.4.peg.2098